1,6-anhydro-N-acetylmuramate degradation in Flavobacterium degerlachei

Class: Amino-sugar metabolism. Proteins placed by automatic annotation (unreviewed entries).

Member: anhydro-N-acetylmuramic acid kinase (EC 2.7.1.170). Genes: anmK (SAMN05444338_103237, A0A1H2UR96)
  1,6-anhydro-N-acetyl-beta-muramate + ATP + H2O = N-acetyl-D-muramate 6-phosphate + ADP + H(+) [RHEA:24952]
